L-lysine biosynthesis via DAP pathway in Brunnivagina elsteri CCALA 953

Class: Amino-acid biosynthesis. Proteins placed by automatic annotation (unreviewed entries).

Sub-pathway: (S)-tetrahydrodipicolinate from L-aspartate
Step 1 of 4: aspartate kinase (EC 2.7.2.4). Genes: CK510_21300 (A0A2A2TE93)
  L-aspartate + ATP = 4-phospho-L-aspartate + ADP [RHEA:23776]
Step 2 of 4: aspartate-semialdehyde dehydrogenase (EC 1.2.1.11). Genes: asd (CK510_08335, A0A2A2TL97)
  L-aspartate 4-semialdehyde + phosphate + NADP(+) = 4-phospho-L-aspartate + NADPH + H(+) [RHEA:24284]
Step 3 of 4: 4-hydroxy-tetrahydrodipicolinate synthase (EC 4.3.3.7). Genes: dapA (CK510_08330, A0A2A2TL56)
  L-aspartate 4-semialdehyde + pyruvate = (2S,4S)-4-hydroxy-2,3,4,5-tetrahydrodipicolinate + H2O + H(+) [RHEA:34171]
Step 4 of 4: 4-hydroxy-tetrahydrodipicolinate reductase (EC 1.17.1.8). Genes: dapB (CK510_27845, A0A2A2TB54)
  (S)-2,3,4,5-tetrahydrodipicolinate + NADP(+) + H2O = (2S,4S)-4-hydroxy-2,3,4,5-tetrahydrodipicolinate + NADPH + H(+) [RHEA:35331]
  (S)-2,3,4,5-tetrahydrodipicolinate + NAD(+) + H2O = (2S,4S)-4-hydroxy-2,3,4,5-tetrahydrodipicolinate + NADH + H(+) [RHEA:35323]

Sub-pathway: LL-2,6-diaminopimelate from (S)-tetrahydrodipicolinate (aminotransferase route)
Step 1 of 1: LL-diaminopimelate aminotransferase (EC 2.6.1.83). Genes: dapL (CK510_10115, A0A2A2TKA2)
  (2S,6S)-2,6-diaminopimelate + 2-oxoglutarate = (S)-2,3,4,5-tetrahydrodipicolinate + L-glutamate + H2O + H(+) [RHEA:23988]

Sub-pathway: DL-2,6-diaminopimelate from LL-2,6-diaminopimelate
Step 1 of 1: diaminopimelate epimerase (EC 5.1.1.7). Genes: dapF (CK510_29180, A0A2A2TAB5)
  (2S,6S)-2,6-diaminopimelate = meso-2,6-diaminopimelate [RHEA:15393]

Sub-pathway: L-lysine from DL-2,6-diaminopimelate
Step 1 of 1: diaminopimelate decarboxylase (EC 4.1.1.20). Genes: lysA (CK510_07235, A0A2A2TLT2)
  meso-2,6-diaminopimelate + H(+) = L-lysine + CO2 [RHEA:15101]
